MapMan bin: DNA damage response > base excision repair (BER) > apurinic/apyrimidinic (AP) endonuclease activities
Species: Solanum lycopersicum
Database: MapMan bin assignment (PLAZA 5.0)
Identifier: 14.5.10
Parent bin: DNA damage response > base excision repair (BER)
Child terms with annotated genes: DNA damage response > base excision repair (BER) > apurinic/apyrimidinic (AP) endonuclease activities > AP-endonuclease (APE1) (1); DNA damage response > base excision repair (BER) > apurinic/apyrimidinic (AP) endonuclease activities > AP-endonuclease (APE2) (1); DNA damage response > base excision repair (BER) > apurinic/apyrimidinic (AP) endonuclease activities > AP-endonuclease (ARP) (1)

DNA damage response > base excision repair (BER) > apurinic/apyrimidinic (AP) endonuclease activities > AP-endonuclease (APE1) (1):
- Solyc03g111600.4

DNA damage response > base excision repair (BER) > apurinic/apyrimidinic (AP) endonuclease activities > AP-endonuclease (APE2) (1):
- LOC101246406 (DNA-(apurinic or apyrimidinic site) endonuclease 2)

DNA damage response > base excision repair (BER) > apurinic/apyrimidinic (AP) endonuclease activities > AP-endonuclease (ARP) (1):
LOC101255875
